S-adenosyl-L-methionine biosynthesis in Phytohabitans suffuscus

Class: Amino-acid biosynthesis. Proteins placed by automatic annotation (unreviewed entries).

Sub-pathway: S-adenosyl-L-methionine from L-methionine
Step 1 of 1: methionine adenosyltransferase (EC 2.5.1.6). Genes: metK_1 (Psuf_006060, A0A6F8YB90), metK_2 (Psuf_063910, A0A6F8YT18), metK_3 (Psuf_082870, A0A6F8YY40)
  L-methionine + ATP + H2O = S-adenosyl-L-methionine + phosphate + diphosphate [RHEA:21080]
